L-leucine biosynthesis in Anaerotruncus massiliensis (ex Liu et al. 2021)

Class: Amino-acid biosynthesis. Proteins placed by automatic annotation (unreviewed entries).

Sub-pathway: L-leucine from 3-methyl-2-oxobutanoate
Step 1 of 4: 2-isopropylmalate synthase (EC 2.3.3.13). Genes: leuA (D4A47_00820, A0A498CPV7)
  3-methyl-2-oxobutanoate + acetyl-CoA + H2O = (2S)-2-isopropylmalate + CoA + H(+) [RHEA:21524]
Step 2 of 4: 3-isopropylmalate dehydratase (EC 4.2.1.33). Genes: leuD (D4A47_00810, A0A498CQM1), leuC (D4A47_00815, A0A498CQW8)
  (2R,3S)-3-isopropylmalate = (2S)-2-isopropylmalate [RHEA:32287]
Step 3 of 4: 3-isopropylmalate dehydrogenase (EC 1.1.1.85). Genes: leuB (D4A47_13605, A0A498CJG7)
  (2R,3S)-3-isopropylmalate + NAD(+) = 4-methyl-2-oxopentanoate + CO2 + NADH [RHEA:32271]
Step 4 of 4: branched-chain-amino-acid transaminase (EC 2.6.1.42). Genes: D4A47_10585 (A0A498CL28)
  L-isoleucine + 2-oxoglutarate = (S)-3-methyl-2-oxopentanoate + L-glutamate [RHEA:24801]
  L-leucine + 2-oxoglutarate = 4-methyl-2-oxopentanoate + L-glutamate [RHEA:18321]
  L-valine + 2-oxoglutarate = 3-methyl-2-oxobutanoate + L-glutamate [RHEA:24813]
